Fatty acid activation in Streptomyces oceani SCSIO 02100
Subsystem of EMBL GEMs Streptomyces oceani SCSIO 02100, a genome-scale metabolic model of Streptomyces oceani SCSIO 02100. It holds 3 reactions and 5 genes.
The model file names no subsystems; reactions are grouped by the subsystem or pathway that their identifiers have in BiGG, VMH, KEGG or MetaCyc, so a group may be only a fragment of its pathway.

- ATP + CoA + Hexadecanoate (n-C16:0) -> AMP + Palmitoyl-CoA (n-C16:0CoA) + Diphosphate in the cytosol. Fatty acid  CoA ligase  hexadecanoate (EC 6.2.1.3), encoded by WP_070195622.1 or WP_070195633.1 or WP_070197098.1 or WP_070197461.1 or WP_070199125.1.
- ATP + CoA + Hexadecenoate (n-C16:1) -> AMP + Hexadecenoyl-CoA (n-C16:1CoA) + Diphosphate in the cytosol. Fatty acid  CoA ligase  hexadecenoate, encoded by WP_070195622.1 or WP_070195633.1.
- ATP + CoA + Octadecenoate (n-C18:1) -> AMP + Octadecenoyl-CoA (n-C18:1CoA) + Diphosphate in the cytosol. Fatty acid  CoA ligase  octadecenoate, encoded by WP_070195622.1 or WP_070195633.1.

Genes: WP_070195622.1, WP_070195633.1, WP_070197098.1, WP_070197461.1, WP_070199125.1